D-ribose degradation in Desertihabitans brevis

Class: Carbohydrate metabolism. Proteins placed by automatic annotation (unreviewed entries).

Sub-pathway: D-ribose 5-phosphate from beta-D-ribopyranose
Step 2 of 2: ribokinase (EC 2.7.1.15). Genes: rbsK (DT076_14705, A0A367YTG0)
  D-ribose + ATP = D-ribose 5-phosphate + ADP + H(+) [RHEA:13697]
